L-methionine biosynthesis via de novo pathway in [Eubacterium] cellulosolvens 6

Class: Amino-acid biosynthesis. Proteins placed by automatic annotation (unreviewed entries).

Sub-pathway: L-homoserine from L-aspartate
Step 1 of 3: aspartate kinase (EC 2.7.2.4). Genes: EubceDRAFT1_0412 (I5AR42)
  L-aspartate + ATP = 4-phospho-L-aspartate + ADP [RHEA:23776]
Step 3 of 3: homoserine dehydrogenase (EC 1.1.1.3). Genes: EubceDRAFT1_1399 (I5ATT7)
  L-homoserine + NADP(+) = L-aspartate 4-semialdehyde + NADPH + H(+) [RHEA:15761]

Sub-pathway: L-methionine from L-homocysteine (MetH route)
Step 1 of 1: methionine synthase (EC 2.1.1.13). Genes: EubceDRAFT1_1242 (I5ATD5)
  (6S)-5-methyl-5,6,7,8-tetrahydrofolate + L-homocysteine = (6S)-5,6,7,8-tetrahydrofolate + L-methionine [RHEA:11172]

Sub-pathway: O-acetyl-L-homoserine from L-homoserine
Step 1 of 1: homoserine O-acetyltransferase (EC 2.3.1.31). Genes: metAA (EubceDRAFT1_0574, I5ARJ2)
  L-homoserine + acetyl-CoA = O-acetyl-L-homoserine + CoA [RHEA:13701]
